# Integrated stress response (ISR) signaling pathway - Bacillus cabrialesii
KEGG pathway bcab04156
Organism: Bacillus cabrialesii (Prokaryotes > Bacteria > Bacilli > Bacillus)
Projected from a reference pathway through KEGG orthologs, so not all of it need apply to this organism.
Class: Cellular Processes > Cell growth and death

## Genes
htpG (EFK13_20450): molecular chaperone HtpG [K04079]
EFK13_00385: tRNA-Met [K14230]
EFK13_03495: tRNA-Met [K14230]
EFK13_04945: tRNA-Met [K14230]
EFK13_15790: tRNA-Met [K14230]
EFK13_15800: tRNA-Ile [K14230]
EFK13_15805: tRNA-Met [K14230]
dnaK (EFK13_12950): molecular chaperone DnaK [K04043]
groL (EFK13_03570): chaperonin GroEL [K04077; EC 5.6.1.7]
